L-leucine degradation IV (Stickland reaction) in Corynebacterium pseudopelargi
Subsystem of Corynebacterium-Pseudopelargi (paromita98/RECONSTRUCTION-OF-GENOME-SCALE-METABOLIC-MODEL), a genome-scale metabolic model of Corynebacterium pseudopelargi. It holds 3 reactions and 1 gene.

1. L-Leucine:2-oxoglutarate aminotransferase, EC 2.6.1.42
   2-Oxoglutarate + L-Leucine <=> L-Glutamate + 4MOP  (cytosol)
   Genes: NZ_CP033898_1_774040_775125

2. L-Valine:2-oxoglutarate aminotransferase, EC 2.6.1.42
   2-Oxoglutarate + L-Valine <=> L-Glutamate + 3-Methyl-2-oxobutanoate  (cytosol)
   Genes: NZ_CP033898_1_774040_775125

3. L-Isoleucine:2-oxoglutarate aminotransferase, EC 2.6.1.42
   2-Oxoglutarate + L-Isoleucine <=> L-Glutamate + 3MOP  (cytosol)
   Genes: NZ_CP033898_1_774040_775125